Organism: Lonicera japonica
Source: MapMan bin assignment (PLAZA 5.0)

Genes assigned to this bin (2):
- Lj1A49T61
- Lj3A581T22

MapMan bin: Protein modification > phosphorylation > protein kinase (BUD32)
Identifier: 18.4.9
Parent bin: Protein modification > phosphorylation
